A KEGG organism pathway
Organism: Deinococcus soli (ex Cha et al. 2016) (Prokaryotes > Bacteria > Deinococcota > Deinococcus)
Derived from the reference map by orthology, which does not show that the pathway is active here.
Only part of this genome's gene assignments is listed here.

## Reactions
- 3-Oxo-OPC8-CoA => OPC6-CoA. OPC6-CoA + Acetyl-CoA <=> CoA + 3-Oxo-OPC8-CoA (R07891, EC 2.3.1.16). Catalysed by acetyl-CoA acyltransferase: SY84_04735.
- 3-Oxo-OPC6-CoA => OPC4-CoA. OPC4-CoA + Acetyl-CoA <=> CoA + 3-Oxo-OPC6-CoA (R07895, EC 2.3.1.16). Catalysed by acetyl-CoA acyltransferase: SY84_04735.
- 3-Oxo-OPC4-CoA => (+)-7-Isojasmonic acid CoA. (+)-7-Isojasmonic acid CoA + Acetyl-CoA <=> CoA + 3-Oxo-OPC4-CoA (R07899, EC 2.3.1.16). Catalysed by acetyl-CoA acyltransferase: SY84_04735.

The pathway described above: alpha-Linolenic acid metabolism - Deinococcus soli (ex Cha et al. 2016)
KEGG pathway dch00592
Class: Metabolism > Lipid metabolism
